Pathway: Phenylalanine metabolism - Streptomyces kanamyceticus
KEGG pathway ska00360
Organism: Streptomyces kanamyceticus (Prokaryotes > Bacteria > Actinomycetota > Streptomyces)
Derived from the reference map by orthology, which does not show that the pathway is active here.
Class: Metabolism > Amino acid metabolism

[Phenylacetate degradation, phenylaxetate => acetyl-CoA/succinyl-CoA (module M00878, partly present)]
1. Phenylacetic acid => Phenylacetyl-CoA. ATP + Phenylacetic acid + CoA <=> AMP + Diphosphate + Phenylacetyl-CoA (R02539, EC 6.2.1.30). Catalysed by phenylacetate-CoA ligase: paaF (CP970_01150).
2. Phenylacetyl-CoA => 2-(1,2-Epoxy-1,2-dihydrophenyl)acetyl-CoA. Phenylacetyl-CoA + Oxygen + NADPH + H+ <=> 2-(1,2-Epoxy-1,2-dihydrophenyl)acetyl-CoA + H2O + NADP+ (R09838, EC 1.14.13.149). Catalysed by ring-1,2-phenylacetyl-CoA epoxidase subunit PaaA: CP970_21070; ring-1,2-phenylacetyl-CoA epoxidase subunit PaaB: CP970_21075; ring-1,2-phenylacetyl-CoA epoxidase subunit PaaC: paaI (CP970_21080); ring-1,2-phenylacetyl-CoA epoxidase subunit PaaD: paaJ (CP970_21085); ring-1,2-phenylacetyl-CoA epoxidase subunit PaaE: CP970_21090.
3. 2-(1,2-Epoxy-1,2-dihydrophenyl)acetyl-CoA <=> 2-Oxepin-2(3H)-ylideneacetyl-CoA (R09837, EC 5.3.3.18). Catalysed by 2-(1,2-epoxy-1,2-dihydrophenyl)acetyl-CoA isomerase: CP970_14910, CP970_24595.
4. 2-Oxepin-2(3H)-ylideneacetyl-CoA => 3-Oxo-5,6-dehydrosuberyl-CoA semialdehyde. Reaction R09836. No gene is listed for this step.
5. 3-Oxo-5,6-dehydrosuberyl-CoA semialdehyde => 3-Oxo-5,6-dehydrosuberyl-CoA. Reaction R09820. No gene is listed for this step.
6. 3-Oxo-5,6-dehydrosuberyl-CoA => 5-Carboxy-2-pentenoyl-CoA. 3-Oxo-5,6-dehydrosuberyl-CoA + CoA <=> 5-Carboxy-2-pentenoyl-CoA + Acetyl-CoA (R09839, EC 2.3.1.223). Catalysed by 2-(1,2-epoxy-1,2-dihydrophenyl)acetyl-CoA isomerase: CP970_14910, CP970_24595.
7. 5-Carboxy-2-pentenoyl-CoA => (3S)-3-Hydroxyadipyl-CoA. 5-Carboxy-2-pentenoyl-CoA + H2O <=> (3S)-3-Hydroxyadipyl-CoA (R06942, EC 4.2.1.17). Catalysed by enoyl-CoA hydratase: CP970_01505, CP970_13090.
8. (3S)-3-Hydroxyadipyl-CoA => 3-Oxoadipyl-CoA. (3S)-3-Hydroxyadipyl-CoA + NAD+ <=> 3-Oxoadipyl-CoA + NADH + H+ (R06941, EC 1.1.1.157). Catalysed by 3-hydroxybutyryl-CoA dehydrogenase: CP970_06730, CP970_13590, CP970_21045, CP970_35775.
9. 3-Oxoadipyl-CoA => Succinyl-CoA. Reaction R00829. No gene is listed for this step.

[Further reactions]
  trans-Cinnamate => cis-3-(3-Carboxyethenyl)-3,5-cyclohexadiene-1,2-diol. trans-Cinnamate + Oxygen + NADH + H+ <=> cis-3-(3-Carboxyethenyl)-3,5-cyclohexadiene-1,2-diol + NAD+ (R06783, EC 1.14.12.19). Catalysed by 3-phenylpropionate/trans-cinnamate dioxygenase ferredoxin reductase component: CP970_01370, CP970_29695, CP970_29855, CP970_32135; 3-phenylpropionate/trans-cinnamate dioxygenase ferredoxin component: CP970_33355, CP970_37130.
  trans-3-Hydroxycinnamate => trans-2,3-Dihydroxycinnamate. trans-3-Hydroxycinnamate + Oxygen + NADH + H+ <=> trans-2,3-Dihydroxycinnamate + H2O + NAD+ (R06787, EC 1.14.13.127). Catalysed by 3-(3-hydroxy-phenyl)propionate hydroxylase: CP970_11445.
  3-(3-Hydroxyphenyl)propanoic acid => 3-(2,3-Dihydroxyphenyl)propanoate. 3-(3-Hydroxyphenyl)propanoic acid + Oxygen + NADH + H+ <=> 3-(2,3-Dihydroxyphenyl)propanoate + H2O + NAD+ (R06786, EC 1.14.13.127). Catalysed by 3-(3-hydroxy-phenyl)propionate hydroxylase: CP970_11445.
  Phenylpropanoate => cis-3-(Carboxy-ethyl)-3,5-cyclo-hexadiene-1,2-diol. Phenylpropanoate + Oxygen + NADH + H+ <=> cis-3-(Carboxy-ethyl)-3,5-cyclo-hexadiene-1,2-diol + NAD+ (R06782, EC 1.14.12.19). Catalysed by 3-phenylpropionate/trans-cinnamate dioxygenase ferredoxin reductase component: CP970_01370, CP970_29695, CP970_29855, CP970_32135; 3-phenylpropionate/trans-cinnamate dioxygenase ferredoxin component: CP970_33355, CP970_37130.
  Phenylpyruvate <=> L-Phenylalanine. L-Phenylalanine + 2-Oxoglutarate <=> Phenylpyruvate + L-Glutamate (R00694, EC 2.6.1.1, 2.6.1.9). Catalysed by aspartate aminotransferase: CP970_17480; histidinol-phosphate aminotransferase: hisC (CP970_21730), CP970_32430, CP970_33800, CP970_40200.
  Phenylpyruvate => 2-Hydroxyphenylacetate. Phenylpyruvate + Oxygen <=> 2-Hydroxyphenylacetate + CO2 (R01372, EC 1.13.11.27). Catalysed by 4-hydroxyphenylpyruvate dioxygenase: hppD (CP970_27165).
  2-Phenylacetamide => Phenylacetic acid. 2-Phenylacetamide + H2O <=> Phenylacetic acid + Ammonia (R02540, EC 3.5.1.4). Catalysed by amidase: CP970_00835, CP970_01205, CP970_02830, CP970_10255, CP970_15255.
  L-Phenylalanine => 2-Phenylacetamide. L-Phenylalanine + Oxygen <=> 2-Phenylacetamide + CO2 (R00698, EC 1.11.1.21). Catalysed by catalase-peroxidase: katG (CP970_41835).
  Phenethylamine <=> Phenylacetaldehyde. Phenethylamine + Oxygen + H2O <=> Phenylacetaldehyde + Ammonia + Hydrogen peroxide (R02613, EC 1.4.3.21, 1.4.3.4). Catalysed by monoamine oxidase: CP970_08560; primary-amine oxidase: CP970_09450.
  L-Phenylalanine => L-Tyrosine. Tetrahydrobiopterin + L-Phenylalanine + Oxygen <=> Dihydrobiopterin + L-Tyrosine + H2O (R01795, EC 1.14.16.1). Catalysed by phenylalanine-4-hydroxylase: CP970_41390.
